7,8-dihydroneopterin triphosphate biosynthesis in Terrimesophilobacter mesophilus

Class: Cofactor biosynthesis. Proteins placed by automatic annotation (unreviewed entries).

Sub-pathway: 7,8-dihydroneopterin triphosphate from GTP
Step 1 of 1: GTP cyclohydrolase I (EC 3.5.4.16). Genes: folE (E3N84_08340, A0A4R8VA12), folE (E3N84_05425, A0A4R8VD30)
  GTP + H2O = 7,8-dihydroneopterin 3'-triphosphate + formate + H(+) [RHEA:17473]
